Organism: Cicer arietinum
Source: PlantRegMap
Method: promoter motif matches that lie in conserved elements or pass the FunTFBS conservation filter

Targets with a functional binding site (FunTFBS) (463):
CYP73, LOC101488262, LOC101488286, LOC101488301, LOC101488332, LOC101488353, LOC101488363, LOC101488441, LOC101488474, LOC101488494, LOC101488513, LOC101488535, LOC101488580, LOC101488678, LOC101488788, LOC101488823, LOC101488961, LOC101489072, LOC101489214, LOC101489260, LOC101489292, LOC101489309, LOC101489361, LOC101489408, LOC101489534,
LOC101489554, LOC101489593, LOC101489595, LOC101489627, LOC101489653, LOC101489733, LOC101489831, LOC101489872, LOC101489878, LOC101489887, LOC101489989, LOC101490039, LOC101490093, LOC101490202, LOC101490208, LOC101490251, LOC101490408, LOC101490427, LOC101490466, LOC101490543, LOC101490691, LOC101490808, LOC101490860, LOC101490906, LOC101490933,
LOC101490954, LOC101490969, LOC101491215, LOC101491279, LOC101491457, LOC101491470, LOC101491491, LOC101491923, LOC101491934, LOC101491937, LOC101491958, LOC101492030, LOC101492075, LOC101492078, LOC101492082, LOC101492223, LOC101492234, LOC101492291, LOC101492327, LOC101492342, LOC101492439, LOC101492483, LOC101492555, LOC101492573, LOC101492687,
LOC101492689, LOC101492947, LOC101492981, LOC101493054, LOC101493105, LOC101493167, LOC101493386, LOC101493412, LOC101493494, LOC101493587, LOC101493696, LOC101494099, LOC101494145, LOC101494161, LOC101494174, LOC101494238, LOC101494263, LOC101494293, LOC101494365, LOC101494529, LOC101494564, LOC101494733, LOC101494794, LOC101494848, LOC101494933,
LOC101495346, LOC101495397, LOC101495499, LOC101495724, LOC101495968, LOC101496013, LOC101496166, LOC101496219, LOC101496278, LOC101496409, LOC101496450, LOC101496929, LOC101496984, LOC101497030, LOC101497091, LOC101497098, LOC101497210, LOC101497265, LOC101497372, LOC101497377, LOC101497399, LOC101497419, LOC101497422, LOC101497503, LOC101497508,
LOC101497515, LOC101497543, LOC101497624, LOC101497672, LOC101497721, LOC101497870, LOC101497895, LOC101498128, LOC101498200, LOC101498299, LOC101498358, LOC101498485, LOC101498700, LOC101498718, LOC101498738, LOC101498749, LOC101498750, LOC101498881, LOC101499007, LOC101499069, LOC101499095, LOC101499137, LOC101499253, LOC101499274, LOC101499348,
LOC101499501, LOC101499544, LOC101499765, LOC101499821, LOC101499883, LOC101499953, LOC101500055, LOC101500329, LOC101500338, LOC101500454, LOC101500515, LOC101500615, LOC101500735, LOC101500789, LOC101500927, LOC101500935, LOC101500993, LOC101501065, LOC101501097, LOC101501101, LOC101501128, LOC101501132, LOC101501167, LOC101501204, LOC101501311,
LOC101501345, LOC101501423, LOC101501625, LOC101501657, LOC101501663, LOC101501682, LOC101501689, LOC101501795, LOC101501799, LOC101501911, LOC101501914, LOC101501926, LOC101501930, LOC101501956, LOC101502086, LOC101502126, LOC101502152, LOC101502158, LOC101502205, LOC101502312, LOC101502339, LOC101502359, LOC101502451, LOC101502490, LOC101502514,
LOC101502550, LOC101502643, LOC101502696, LOC101502724, LOC101502888, LOC101503102, LOC101503252, LOC101503259, LOC101503426, LOC101503493, LOC101503495, LOC101503521, LOC101503595, LOC101503661, LOC101503671, LOC101503684, LOC101503689, LOC101503700, LOC101503773, LOC101503796, LOC101504016, LOC101504024, LOC101504040, LOC101504054, LOC101504249,
LOC101504371, LOC101504405, LOC101504531, LOC101504589, LOC101504693, LOC101504716, LOC101504763, LOC101504786, LOC101504824, LOC101504832, LOC101504852, LOC101504894, LOC101504896, LOC101505149, LOC101505279, LOC101505343, LOC101505411, LOC101505494, LOC101505526, LOC101505535, LOC101505536, LOC101505599, LOC101505614, LOC101505645, LOC101505690,
LOC101505703, LOC101505711, LOC101505725, LOC101505910, LOC101505942, LOC101506059, LOC101506178, LOC101506215, LOC101506350, LOC101506424, LOC101506594, LOC101506642, LOC101506903, LOC101506965, LOC101507156, LOC101507313, LOC101507409, LOC101507512, LOC101507612, LOC101507765, LOC101507851, LOC101507857, LOC101507873, LOC101507962, LOC101508035,
LOC101508208, LOC101508268, LOC101508475, LOC101508533, LOC101508536, LOC101508650, LOC101508710, LOC101508721, LOC101508722, LOC101508727, LOC101508883, LOC101508953, LOC101509243, LOC101509273, LOC101509278, LOC101509328, LOC101509341, LOC101509433, LOC101509449, LOC101509570, LOC101509580, LOC101509608, LOC101509665, LOC101509677, LOC101509680,
LOC101509720, LOC101509746, LOC101509748, LOC101509750, LOC101509763, LOC101509790, LOC101509960, LOC101510056, LOC101510089, LOC101510103, LOC101510132, LOC101510183, LOC101510206, LOC101510340, LOC101510351, LOC101510404, LOC101510412, LOC101510550, LOC101510641, LOC101510780, LOC101510934, LOC101511035, LOC101511068, LOC101511069, LOC101511120,
LOC101511132, LOC101511170, LOC101511272, LOC101511450, LOC101511453, LOC101511499, LOC101511571, LOC101511595, LOC101511621, LOC101511706, LOC101511777, LOC101511833, LOC101511887, LOC101511889, LOC101511952, LOC101511953, LOC101512002, LOC101512070, LOC101512161, LOC101512171, LOC101512227, LOC101512336, LOC101512397, LOC101512398, LOC101512409,
LOC101512424, LOC101512516, LOC101512554, LOC101512723, LOC101512740, LOC101512976, LOC101513109, LOC101513159, LOC101513213, LOC101513341, LOC101513357, LOC101513404, LOC101513578, LOC101513580, LOC101513586, LOC101513659, LOC101513687, LOC101513765, LOC101513833, LOC101513864, LOC101513913, LOC101513986, LOC101514201, LOC101514218, LOC101514320,
LOC101514451, LOC101514575, LOC101514634, LOC101514635, LOC101514704, LOC101514793, LOC101514864, LOC101514887, LOC101514977, LOC101515084, LOC101515086, LOC101515208, LOC101515261, LOC101515276, LOC101515481, LOC101515711, LOC101515776, LOC105851123, LOC105851149, LOC105851157, LOC105851231, LOC105851274, LOC105851384, LOC105851397, LOC105851407,
LOC105851456, LOC105851542, LOC105851567, LOC105851625, LOC105851626, LOC105851696, LOC105851725, LOC105851731, LOC105851851, LOC105851854, LOC105851863, LOC105851869, LOC105851913, LOC105851921, LOC105851992, LOC105852012, LOC105852014, LOC105852154, LOC105852256, LOC105852282, LOC105852296, LOC105852305, LOC105852372, LOC105852411, LOC105852478,
LOC105852500, LOC105852540, LOC105852542, LOC105852584, LOC105852631, LOC105852674, LOC105852688, LOC105852699, LOC105852787, LOC105852788, LOC105852837, LOC105852838, LOC105852854, LOC105852857, LOC105852884, LOC105852952, LOC105852954, LOC105852995, LOC105853069, LOC105853111, LOC105853117, ndhB, TRNAA-AGC, TRNAC-GCA, TRNAD-GUC,
TRNAH-GUG, TRNAI-UAU, TRNAL-AAG, TRNAM-CAU, TRNAN-GUU, TRNAP-CGG, TRNAP-UGG, TRNAR-ACG, TRNAS-AGA, TRNAS-GCU, TRNAT-AGU, TRNAV-AAC, TRNAY-GUA

Targets with a motif in a conserved element (668):
LOC101506197, LOC101505712, LOC101491695, LOC105853049, LOC101498086, LOC101490966, LOC101502852, LOC101508307, LOC101512624, LOC101501056, LOC101515775, LOC101498129, LOC101507683, LOC101504872, LOC101515767, LOC101502684, LOC105851677, LOC105852693, LOC101495557, LOC101500783, LOC101515166, LOC101511835, LOC101493991, LOC101496352, LOC101490992,
LOC101505409, LOC101492288, LOC101498379, LOC101489254, LOC101503747, LOC101493733, LOC101497114, LOC101508720, LOC101500501, LOC101501072, LOC105852632, LOC101512217, LOC101491363, LOC101498397, LOC101493387, LOC101495970, LOC101499173, LOC101496235, LOC105852903, LOC101497655, LOC101514062, LOC105852471, LOC101494824, LOC101497480, LOC101506198,
LOC101499271, LOC101507594, LOC101510958, LOC101494163, LOC101511321, LOC101494696, LOC101503386, LOC101507826, LOC105851803, LOC101509214, LOC101501140, LOC101490349, LOC105853081, LOC101503317, LOC101494932, LOC101502397, LOC101514535, LOC101510071, LOC101495339, LOC101498862, LOC101494576, LOC101510591, LOC101507325, LOC101509654, TRNAP-AGG,
LOC101511643, LOC101507515, LOC101501463, LOC101490463, LOC101502554, LOC101508484, LOC101512158, LOC101497382, LOC101507599, LOC101512478, LOC101492419, LOC101492499, LOC101508548, LOC105852801, LOC101508010, LOC101502936, LOC101496794, LOC101495522, LOC101497269, LOC101489772, LOC101508802, TRNAV-CAC, LOC105851363, LOC101514117, LOC101501021,
LOC101506684, LOC101497662, LOC101505168, LOC101507281, LOC101495166, LOC101506999, LOC105851826, LOC101491818, CiarC_r001, LOC101490730, LOC101501992, LOC101512366, LOC101504092, psbM, LOC101512215, LOC101504757, LOC101491063, LOC101498948, LOC101494313, LOC101512808, LOC101511679, LOC101505211, LOC101492297, LOC105851055, LOC101506557,
LOC101498917, LOC101499589, LOC101488265, LOC101489635, LOC101498579, LOC101506798, LOC101498357, LOC105851074, LOC101493448, LOC101505248, LOC105851218, LOC101504430, LOC101501834, LOC101515472, LOC101495136, LOC105851708, LOC101495599, LOC101498517, LOC101512075, LOC101490207, LOC101506597, LOC101503532, trnN-GUU, LOC101500550, LOC101489765,
LOC101501033, LOC101490935, LOC101500923, LOC101515677, LOC105852280, LOC101501111, LOC101513023, LOC101493632, LOC105852193, LOC101508917, LOC101501639, rps19, LOC101499866, LOC101507414, LOC105851841, LOC101513757, LOC101510986, LOC101513399, LOC101493972, LOC101509502, LOC101505640, LOC101505253, LOC101499690, LOC101491826, rps7,
LOC101502140, LOC101491003, RPL24, LOC101498049, LOC101509172, LOC101513952, LOC101502954, LOC101514475, LOC101495214, LOC105851673, LOC101491638, LOC101505200, LOC101488912, LOC101512925, LOC105851250, LOC101501054, LOC101513850, LOC105851999, LOC101499170, LOC101503778, LOC101489279, LOC101509398, TRNAV-UAC, LOC101508176, LOC101501276,
LOC101495840, LOC101509794, LOC101489207, LOC101504641, LOC101505883, TRNAE-CUC, LOC101510911, LOC105852822, LOC101514205, LOC101503743, LOC101514868, LOC101509549, LOC101504639, LOC101512551, LOC101510013, LOC101510090, LOC101507190, LOC101515761, LOC101496022, LOC101496309, LOC101510985, LOC101501982, TRNAK-UUU, LOC101513322, LOC101508855,
LOC105851060, LOC105852850, LOC101514344, LOC101495790, LOC101491245, LOC101490189, LOC101492105, LOC101498104, LOC101488326, LOC101488235, LOC101495985, LOC101513137, LOC101503158, LOC101507719, LOC101500511, LOC101514698, LOC101489642, LOC101493823, LOC101489551, LOC101494957, atpE, LOC101508550, LOC101514911, LOC101490659, LOC101503483,
LOC105851226, LOC101494761, LOC105851651, LOC101491155, LOC101512129, LOC101507624, LOC101509589, TRNAW-CCA, LOC101490416, LOC101510786, LOC101512420, LOC101498412, LOC101499031, LOC101505371, LOC101492352, LOC101513868, LOC101499706, LOC105852211, LOC101493227, LOC101510915, LOC101514900, LOC101493591, LOC101498435, LOC101508090, LOC101497139,
LOC101506688, LOC101497764, LOC101499819, LOC101497241, LOC101490714, LOC101506405, LOC101488854, LOC101508553, LOC101514109, LOC101506648, LOC101494356, LOC101490045, LOC101514274, LOC101508678, LOC101499894, LOC101490739, LOC101507998, LOC101511195, LOC101500215, NAC5, LOC101488634, LOC101515438, LOC101509249, LOC101500411, LOC101494255,
LOC101492520, LOC101491383, trnI-GAU, LOC101511934, LOC101489326, LOC101498522, LOC101493318, LOC101515152, LOC101501285, LOC101495578, LOC101492944, LOC101505991, LOC101492649, LOC101511812, LOC101509645, LOC101492819, LOC101509102, LOC101509751, LOC101502959, LOC101513607, LOC101492165, LOC101509291, LOC101495004, LOC101497153, LOC101510416,
LOC101501724, LOC101488755, LOC101492358, CiarC_r003, LOC101510281, LOC101492464, LOC101495673, LOC105851647, LOC101490099, LOC101495420, LOC101510117, LOC101508861, LOC101514376, LOC105852294, LOC101512651, LOC101496754, LOC101505792, LOC101494561, LOC101509204, LOC101515283, LOC101514667, LOC101507344, LOC101506669, LOC101496737, LOC101512189,
LOC101505739, LOC101500056, LOC101509325, LOC101491269, LOC101513988, LOC105851350, LOC101501225, LOC101510949, LOC101505387, LOC101500375, LOC101508350, LOC101494695, LOC101503626, LOC101507618, LOC101502712, trnD-GUC, LOC101499079, LOC101515584, LOC101514998, LOC101511502, LOC101510871, LOC101500907, LOC105852198, LOC101494359, LOC101504895,
LOC101496511, LOC101493873, LOC101509510, LOC101495969, LOC105852466, LOC101499543, LOC101500014, LOC101507989, LOC101505461, LOC101512685, LOC105852764, LOC101500285, LOC101495604, LOC101494846, LOC101494737, LOC101505220, CiarC_r002, LOC101515656, LOC101506694, LOC101498580, LOC101500449, LOC101510245, LOC101491838, LOC101489648, LOC101506222,
LOC101503089, LOC101496695, LOC105852993, TRNAF-GAA, LOC101511587, LOC101515269, LOC101495888, LOC101490004, LOC101497847, LOC101505628, LOC101508766, LOC101488329, LOC101502372, LOC101505769, LOC101500004, LOC101503580, LOC101511659, LOC101512719, LOC101503276, LOC101500860, LOC101495301, LOC101512849, LOC101504524, LOC101493218, LOC101498505,
LOC105851598, LOC101511840, LOC101490171, LOC101491029, LOC101497466, LOC101509162, LOC101504048, LOC101490105, LOC101499383, LOC101498611, LOC101506738, LOC101515000, LOC101512394, LOC101500635, LOC101513145, LOC101493333, LOC101499450, LOC101509759, LOC101499040, LOC101497757, LOC101507823, LOC101511194, LOC101497094, LOC101498969, LOC101494645,
LOC101513189, LOC105851902, LOC101488321, LOC101500124, LOC101513305, LOC101501512, LOC101496151, LOC101498399, LOC101510282, LOC101494956, LOC101506034, LOC101514069, LOC101500788, LOC101508025, LOC101500059, LOC101500803, LOC101500357, LOC101490705, LOC101495046, LOC101498910, LOC105851429, LOC101510700, LOC101502636, LOC101495225, LOC105851047,
LOC101500486, LOC101508411, LOC105852085, LOC101500386, LOC101510028, LOC101505473, TRNAQ-UUG, LOC101488484, LOC101498512, LOC101494835, LOC101491794, LOC101491379, LOC101492351, LOC101491393, LOC101506218, LOC101495614, LOC101500518, LOC105852239, LOC101503075, LOC101493737, LOC101511488, psaC, LOC101493398, LOC101505199, LOC101500127,
LOC101490475, LOC101493077, LOC101493162, LOC101508361, LOC101508619, LOC101512428, LOC101508668, LOC101505508, LOC101500158, LOC101495436, LOC101515454, LOC101512087, LOC101500268, LOC101502150, LOC101494862, LOC101502456, LOC101510722, LOC101495284, LOC101493351, LOC101512669, LOC101495925, LOC101504075, LOC101488390, LOC101495632, LOC101512454,
LOC101503478, LOC101494731, LOC101496365, LOC101511074, LOC101503142, LOC101494376, LOC105852555, LOC101502965, LOC101510757, LOC101508614, LOC101489217, rps12, LOC101511557, LOC101499298, LOC101508472, LOC101490835, LOC101493917, LOC101490634, LOC101497623, LOC101492455, LOC101502107, LOC101505372, LOC101497110, LOC101508093, LOC101498497,
LOC101499896, LOC101514944, LOC101504849, LOC101494725, LOC101512752, LOC101504390, LOC101505098, LOC101509965, LOC101489077, LOC101493555, LOC101491856, LOC101511199, LOC101501532, LOC101505052, LOC101508739, LOC101513509, LOC101505156, LOC101513038, LOC101512699, LOC101508867, LOC101498209, LOC101505627, LOC105852879, LOC101510287, LOC101501453,
LOC101488988, LOC105852840, LOC101504554, LOC101488547, LOC101490159, LOC101493881, LOC101498921, LOC101493056, LOC101506546, LOC105852909, LOC101505965, LOC101499019, LOC101506332, LOC101495317, LOC101507809, LOC101498776, LOC101512741, LOC101499922, LOC101515772, LOC101509226, LOC101496559, LOC101508422, LOC101494565, LOC101500005, LOC101494646,
LOC101501820, LOC101489410, LOC101514496, LOC101492181, LOC101496688, LOC101502185, LOC101496090, LOC101506146, LOC101488713, LOC101498708, LOC101510944, LOC101492285, LOC101506387, TRNAE-UUC, LOC101490303, LOC101515375, LOC101502380, LOC105851330, LOC101503383, LOC101511490, LOC101496827, LOC101492903, LOC101502707, LOC101509320, LOC101502144,
LOC101489037, LOC105852218, LOC101515615, LOC101515279, LOC101514620, LOC101501151, LOC101506279, LOC101514663, LOC101491677, LOC105851833, LOC101515636, LOC101511978, LOC101495407, LOC101490403, LOC101504719, LOC101496824, LOC101489173, LOC101491865, LOC101499074, LOC101510815, LOC101513114, LOC105851276, LOC101500652, LOC101498408, LOC101510869,
LOC101513839, CiarC_r004, LOC101508545, LOC101508410, LOC101495619, LOC101507381, LOC101492346, LOC101491078, LOC101488533, LOC101497418, LOC101491242, LOC101505974, LOC101496660, LOC101514139, LOC101499135, LOC101495669, LOC101490724, LOC101493465

Regulon: LOC101495239 targets
Product: ethylene-responsive transcription factor SHINE 2
